LPS O-antigen biosynthesis in Ewingella americana

Class: Bacterial outer membrane biogenesis. Proteins placed by automatic annotation (unreviewed entries).

Member: dTDP-4-dehydrorhamnose reductase (EC 1.1.1.133). Genes: rfbD (EAH77_04430, A0A502GP18)
  dTDP-beta-L-rhamnose + NADP(+) = dTDP-4-dehydro-beta-L-rhamnose + NADPH + H(+) [RHEA:21796]
Member: UDP-N-acetylglucosamine--undecaprenyl-phosphate N-acetylglucosaminephosphotransferase (EC 2.7.8.33). Genes: wecA (EAH77_20050, A0A502G7U8)
  di-trans,octa-cis-undecaprenyl phosphate + UDP-N-acetyl-alpha-D-glucosamine = N-acetyl-alpha-D-glucosaminyl-di-trans,octa-cis-undecaprenyl diphosphate + UMP [RHEA:28090]
